Organism: Bifidobacterium avesanii. Proteins placed by automatic annotation (unreviewed entries).

Sub-pathway: D-ribose 5-phosphate from beta-D-ribopyranose
Step 2 of 2: ribokinase (EC 2.7.1.15). Genes: rbsK (GFD22_08050, A0A7K3TIL9)
  D-ribose + ATP = D-ribose 5-phosphate + ADP + H(+) [RHEA:13697]

Pathway: D-ribose degradation (carbohydrate metabolism) in Bifidobacterium avesanii.
